Methionine and cysteine metabolism in Streptococcus thermophilus ND03
Subsystem of AGORA2 Streptococcus thermophilus ND03, a genome-scale metabolic model of Streptococcus thermophilus ND03, version 2.01. It holds 27 reactions and 41 genes.

1. O-Acetyl-L-homoserine acetate-lyase (AHSERL3), EC 2.5.1.49
   O-Acetyl-L-homoserine + Reduced thioredoxin + thiosulfate(2-) <=> Acetate + H+ + L-homocysteine + Sulfite + Oxidized thioredoxin  (cytosol)
   Genes: STND_RS04755
   MetaNetX MNXR93985

2. cysteine synthase (Thiosulfate) (CYSS3r), EC 2.5.1.47
   O-Acetyl-L-serine + Reduced thioredoxin + thiosulfate(2-) <=> Acetate + L-cysteine + H+ + Sulfite + Oxidized thioredoxin  (cytosol)
   Genes: STND_RS01915 or H0506_RS04155 [WP_011225850.1]
   MetaNetX MNXR82091

3. Cysteine Desulfhydrase (CYSDS), EC 4.4.1.1
   L-cysteine + H2O => Hydrogen sulfide + Ammonium + Pyruvate  (cytosol)
   Genes: STND_RS04240 or (STND_RS05805 or WP_014608227.1 or WP_011681259.1)
   MetaNetX MNXR82085

4. O-acetylhomoserine (thiol)-lyase (AHSERL2), EC 2.5.1.49
   O-Acetyl-L-homoserine + Hydrogen sulfide => Acetate + H+ + L-homocysteine  (cytosol)
   Genes: 767463.3.1004.peg
   MetaNetX MNXR30666

5. Adenosylhomocysteinase (AHC), EC 3.3.1.1
   S-Adenosyl-L-homocysteine + H2O <=> Adenosine + L-homocysteine  (cytosol)
   Genes: STND_RS01585 or WP_002946999.1
   MetaNetX MNXR578

6. Cystathionine Beta-Synthase (CYSTS), EC 4.2.1.22
   L-homocysteine + L-serine => L-cystathionine + H2O  (cytosol)
   Genes: 767463.3.391_5.peg or 767463.3.884_8.peg
   Rhea 10115; KEGG R01290; MetaNetX MNXR97019

7. Cystathionine G-Lyase (CYSTGL), EC 4.4.1.1
   L-cystathionine + H2O => 2-Oxobutanoate + L-cysteine + Ammonium  (cytosol)
   Genes: STND_RS04240
   Rhea 14008; KEGG R01001; MetaNetX MNXR97012

8. O-Acetyl-L-homoserine succinate-lyase (adding cysteine) (METB1), EC 2.5.1.48
   O-Acetyl-L-homoserine + L-cysteine => Acetate + L-cystathionine + H+  (cytosol)
   Genes: 767463.3.376.peg
   MetaNetX MNXR79604

9. cystathionine b-lyase (CYSTL), EC 4.4.1.8
   L-cystathionine + H2O => L-homocysteine + Ammonium + Pyruvate  (cytosol)
   Genes: 767463.3.1243_18.peg
   MetaNetX MNXR93712

10. homocysteine S-methyltransferase (HCYSMT), EC 2.1.1.10
   S-Adenosyl-L-methionine + L-homocysteine => S-Adenosyl-L-homocysteine + H+ + L-methionine  (cytosol)
   Genes: 767463.3.624.peg
   MetaNetX MNXR2929

11. Methyltransferase (5MTHCYST), EC 2.1.1.-
   5 Methyltetrahydropteroyltri L glutamate + S-Adenosyl-L-homocysteine + H+ <=> S-Adenosyl-L-methionine + Tetrahydropteroyltri L glutamate  (cytosol)
   Genes: metE [WP_002950451.1] or STND_RS03975 or STND_RS09415
   MetaNetX MNXR29256

12. S-adenosyl-L-methionine:S-adenosyl-L-methionine 3-amino-3-carboxypropyltransferase (AMTH3A3CPT)
   3 S-Adenosyl-L-methionine <=> 3 5-Methylthioadenosine + 4 H+ + Nicotianamine  (cytosol)
   Genes: STND_RS01915 or H0506_RS04155 [WP_011225850.1]

13. S-adenosylhomocysteine nucleosidase reversible (AHCYSNS_r), EC 3.2.2.9
   S-Adenosyl-L-homocysteine + H2O <=> Adenine + S-Ribosyl-L-homocysteine  (cytosol)
   Genes: STND_RS02930 and STND_RS02930
   MetaNetX MNXR579

14. S-ribosylhomocysteine cleavage enzyme (RHCCE), EC 4.4.1.21
   S-Ribosyl-L-homocysteine => 4,5-dihydroxy-2,3-pentanedione + L-homocysteine  (cytosol)
   Genes: H0506_RS02085 [WP_002885585.1] or STND_RS02095
   MetaNetX MNXR4623

15. Homocysteine Methyltransferase (HCYSMT2), EC 2.1.1.10
   L-homocysteine + S-Methyl-L-methionine => H+ + 2 L-methionine  (cytosol)
   Genes: STND_RS03030 or WP_011680907.1
   MetaNetX MNXR2930

16. Methionine Adenosyltransferase (METAT), EC 2.5.1.6
   ATP + H2O + L-methionine => S-Adenosyl-L-methionine + phosphate + Diphosphate  (cytosol)
   Genes: STND_RS05500
   Rhea 21083; KEGG R00177; MetaNetX MNXR101407

17. L-methionine-S-oxide reductase, reversible (METSOXR1r), EC 1.8.4.13, 1.8.4.14
   L-Methionine Sulfoxide + Reduced thioredoxin <=> H2O + L-methionine + Oxidized thioredoxin  (cytosol)
   Genes: STND_RS07745 or STND_RS06400
   MetaNetX MNXR83306

18. 5 methyltetrahydropteroyltriglutamate homocysteine S methyltransferase (MTHPTGHM), EC 2.1.1.14
   5 Methyltetrahydropteroyltri L glutamate + L-homocysteine => L-methionine + Tetrahydropteroyltri L glutamate  (cytosol)
   Genes: 767463.3.2026_18.peg or 767463.3.824_18.peg
   MetaNetX MNXR7613

19. 3-sulfolactate bisulfite-lyase (SLBSL)
   3-Sulfolactate <=> H+ + Pyruvate + Sulfite  (cytosol)
   Genes: gloA [WP_002951541.1] or STND_RS07250

20. O-succinylhomoserine lyase reversible (SHSL1r), EC 4.2.99.9
   L-cysteine + O-Succinyl-L-homoserine <=> L-cystathionine + H+ + Succinate  (cytosol)
   Genes: STND_RS01845 or H0506_RS01835 [WP_002946733.1]
   MetaNetX MNXR15065

21. cysteine synthase (CYSS), EC 2.5.1.47
   O-Acetyl-L-serine + Hydrogen sulfide => Acetate + L-cysteine + H+  (cytosol)
   Genes: 767463.3.391_5.peg or 767463.3.884_8.peg
   MetaNetX MNXR30965

22. O-succinylhomoserine lyase (H2S), irreversible (SHSL2), EC 4.2.99.9
   Hydrogen sulfide + O-Succinyl-L-homoserine => H+ + L-homocysteine + Succinate  (cytosol)
   Genes: STND_RS04755
   MetaNetX MNXR32404

23. homoserine O-succinyltransferase (HSST), EC 2.3.1.46
   L-homoserine + Succinyl-CoA => CoA + O-Succinyl-L-homoserine  (cytosol)
   Genes: 767463.3.1238.peg
   MetaNetX MNXR3051

24. O-succinylhomoserine lyase (elimination) (SHSL4)
   H2O + O-Succinyl-L-homoserine => 2-Oxobutanoate + H+ + Ammonium + Succinate  (cytosol)
   Genes: H0506_RS01835 [WP_002946733.1] or STND_RS01845

25. 3-Mercaptolactate:NAD+ Oxidoreductase (MCLOR), EC 1.1.1.27
   3-Mercaptolactate + NAD+ <=> H+ + 3-mercaptopyruvate + NADH  (cytosol)
   Genes: WP_011680946.1 or STND_RS03350 or STND_RS06125 or H0506_RS05880 [WP_011226177.1]
   MetaNetX MNXR69411

26. Serine acetyltransferase (EC 2.3.1.30) (SERATi)
   Acetyl-CoA + L-serine => O-Acetyl-L-serine + CoA  (cytosol)
   Genes: 767463.3.1876_3.peg or 767463.3.886_1.peg or 767463.3.94_1.peg
   MetaNetX MNXR4808

27. 2-keto-4-methylthiobutyrate transamination (UNK3), EC 2.6.1.5, 2.6.1.57
   2-keto-4-methylthiobutyrate + L-glutamate => 2-Oxoglutarate + L-methionine  (cytosol)
   Genes: STND_RS02435
   KEGG R07396; MetaNetX MNXR95923

Genes: metE, STND_RS03975, STND_RS09415, STND_RS01585, WP_002946999.1, STND_RS02930, 767463.3.1004.peg, STND_RS04755, STND_RS01915, H0506_RS04155, STND_RS04240, STND_RS05805, WP_014608227.1, WP_011681259.1, 767463.3.391_5.peg, 767463.3.884_8.peg, 767463.3.1243_18.peg, 767463.3.624.peg, STND_RS03030, WP_011680907.1, 767463.3.1238.peg, WP_011680946.1, STND_RS03350, STND_RS06125, H0506_RS05880, STND_RS05500, 767463.3.376.peg, STND_RS07745, STND_RS06400, 767463.3.2026_18.peg, 767463.3.824_18.peg, H0506_RS02085, STND_RS02095, 767463.3.1876_3.peg, 767463.3.886_1.peg, 767463.3.94_1.peg, STND_RS01845, H0506_RS01835, gloA, STND_RS07250, STND_RS02435